# Protein homeostasis > ubiquitin-proteasome system > 26S proteasome > 20S core particle > beta-type components

Organism: Fragaria vesca
Source: MapMan bin assignment (PLAZA 5.0)

Protein homeostasis > ubiquitin-proteasome system > 26S proteasome > 20S core particle > beta-type components > component beta type-1 (2):
FvH4_2g36480, FvH4_7g10810

Protein homeostasis > ubiquitin-proteasome system > 26S proteasome > 20S core particle > beta-type components > component beta type-2 (1):
FvH4_6g52030

Protein homeostasis > ubiquitin-proteasome system > 26S proteasome > 20S core particle > beta-type components > component beta type-3 (1):
- FvH4_2g27460

Protein homeostasis > ubiquitin-proteasome system > 26S proteasome > 20S core particle > beta-type components > component beta type-4 (2):
- FvH4_4g15960
- FvH4_7g08790

Protein homeostasis > ubiquitin-proteasome system > 26S proteasome > 20S core particle > beta-type components > component beta type-5 (1):
FvH4_4g24020

Protein homeostasis > ubiquitin-proteasome system > 26S proteasome > 20S core particle > beta-type components > component beta type-6 (1):
FvH4_7g11920

Protein homeostasis > ubiquitin-proteasome system > 26S proteasome > 20S core particle > beta-type components > component beta type-7 (3):
FvH4_7g09770, FvH4_7g08240, FvH4_3g33020

Identifier: 19.2.5.1.2
Parent bin: Protein homeostasis > ubiquitin-proteasome system > 26S proteasome > 20S core particle
Child terms with annotated genes: Protein homeostasis > ubiquitin-proteasome system > 26S proteasome > 20S core particle > beta-type components > component beta type-1 (2); Protein homeostasis > ubiquitin-proteasome system > 26S proteasome > 20S core particle > beta-type components > component beta type-2 (1); Protein homeostasis > ubiquitin-proteasome system > 26S proteasome > 20S core particle > beta-type components > component beta type-3 (1); Protein homeostasis > ubiquitin-proteasome system > 26S proteasome > 20S core particle > beta-type components > component beta type-4 (2); Protein homeostasis > ubiquitin-proteasome system > 26S proteasome > 20S core particle > beta-type components > component beta type-5 (1); Protein homeostasis > ubiquitin-proteasome system > 26S proteasome > 20S core particle > beta-type components > component beta type-6 (1); Protein homeostasis > ubiquitin-proteasome system > 26S proteasome > 20S core particle > beta-type components > component beta type-7 (3)
